AGORA2 Veillonella parvula ACS 068 V Sch12: Pyrimidine catabolism
Organism: Veillonella parvula ACS 068 V Sch12
14 reactions and 20 genes.

reaction | equation | compartment | EC | gene rule | PMID
ATP:2-deoxy-5-hydroxymethylcytidine-5-diphosphate phosphotransferase | 2-Deoxy-5-hydroxymethylcytidine-5-diphosphate + ATP ⇌ 2-Deoxy-5-hydroxymethylcytidine-5-triphosphate + ADP | cytosol | - | WP_004695778.1 | -
dCMP deaminase irreversible | dCMP + Water + proton → dUMP + Ammonium | cytosol | - | HMPREF9323_RS02300 or folE [WP_004698508.1] | -
5-Nucleotidase (dUMP) | dUMP + Water → Deoxyuridine + hydrogenphosphate | cytosol | 3.1.3.5, 3.1.3.89 | HMPREF9323_RS02720 | -
dCTP aminohydrolase (dUMP-forming) | dCTP + 2 Water → dUMP + Ammonium + Diphosphate | cytosol | - | CKV63_RS04905 [WP_004697136.1] or WP_004698320.1 or HMPREF9323_RS07795 | -
Deoxycytidine Deaminase | Deoxycytidine + Water + proton → Deoxyuridine + Ammonium | cytosol | 3.5.4.5 | (HMPREF9323_RS07795 or CKV63_RS04905 [WP_004697136.1] or WP_004698320.1) or (WP_004698544.1 or HMPREF9323_RS03465) | -
NAD dependent dihydoorotic acid dehydrogenase | (S)-dihydroorotate + Nicotinamide adenine dinucleotide → proton + Nicotinamide adenine dinucleotide - reduced + Orotate | cytosol | - | 768727.3.1648_11.peg or 768727.3.1649_10.peg | -
Dihydropyrimidinase (5, 6-Dihydrouracil) | 5,6-dihydrouracil + Water → N-carbamoyl-beta-alaninate + proton | cytosol | 3.5.2.2 | (WP_004698618.1 or HMPREF9323_RS09345) or HMPREF9323_RS08820 | -
DUTP Diphosphatase | dUTP + Water → dUMP + proton + Diphosphate | cytosol | 3.6.1.-, 3.6.1.23, 3.6.1.9 | (HMPREF9323_RS01330 or WP_004697262.1) or HMPREF9323_RS02185 | -
5, 6-Dihydrouracil:NAD+ Oxidoreductase | 5,6-dihydrouracil + Nicotinamide adenine dinucleotide → proton + Nicotinamide adenine dinucleotide - reduced + uracil | cytosol | 1.3.1.1 | WP_004698094.1 | -
Pyrimidine-Nucleoside Phosphorylase (Uracil) | hydrogenphosphate + Uridine ⇌ alpha-D-Ribose 1-phosphate + uracil | cytosol | 2.4.2.2, 2.4.2.3 | HMPREF9323_RS07790 or WP_004698363.1 | -
pyrimidine nucleoside phosphorylase cytosine | cytosine + alpha-D-Ribose 1-phosphate ⇌ Cytidine + hydrogenphosphate | cytosol | 2.4.2.2 | WP_004698363.1 or HMPREF9323_RS07790 | -
Cytidine Deaminase | Cytidine + Water + proton → Ammonium + Uridine | cytosol | 3.5.4.5 | (HMPREF9323_RS07795 or WP_004698320.1 or CKV63_RS04905 [WP_004697136.1]) or (HMPREF9323_RS03465 or WP_004698544.1) | -
5, 6-Dihydrothymine:NAD+ Oxidoreductase | proton + Nicotinamide adenine dinucleotide - reduced + Thymine → 5,6-dihydrothymine + Nicotinamide adenine dinucleotide | cytosol | 1.3.1.1 | WP_004698094.1 | -
Dihydropyrimidinase (Dihydrothymine) | 5,6-dihydrothymine + Water → 3-Ureidoisobutyrate + proton | cytosol | 3.5.2.2 | (HMPREF9323_RS09345 or WP_004698618.1) or HMPREF9323_RS08820 | -